Formaldehyde assimilation via RuMP pathway in Paenibacillus endophyticus

Class: One-carbon metabolism. Proteins placed by automatic annotation (unreviewed entries).

Sub-pathway: D-fructose 6-phosphate from D-ribulose 5-phosphate and formaldehyde
Step 1 of 2: 3-hexulose-6-phosphate synthase (EC 4.1.2.43). Genes: FHS16_002804 (A0A7W5C7U9)
  D-ribulose 5-phosphate + formaldehyde = D-arabino-hex-3-ulose 6-phosphate [RHEA:25201]
